MapMan bin: Protein homeostasis > protein quality control > ribosome-associated chaperone activities > NAC chaperone heterodimer > subunit beta
Species: Oropetium thomaeum
Database: MapMan bin assignment (PLAZA 5.0)
Identifier: 19.1.2.1.2
Parent bin: Protein homeostasis > protein quality control > ribosome-associated chaperone activities > NAC chaperone heterodimer

Genes assigned to this bin (3):
- Ot_Chr6_g01551
- Ot_Chr4_gn35364
- Ot_Chr1_gn30603
